Flavonoid biosynthesis

Organism: Hordeum vulgare
Source: Plant Reactome R-HVU-1119531; GO: flavonoid biosynthetic process (GO:0009813)

Inferred computationally, by protein orthology, from the curated rice pathway; names of forms and residue numbers follow that pathway's proteins.

Parent pathway: Secondary metabolism

Steps, following the curated links (steps without a link are placed after those that make their inputs):

(1) Naringenin-chalcone synthase
4-coumaroyl-CoA + coumaroyl-CoA + 3 Mal-CoA -> apigenin + 3 CO2 + 4 CoA-SH
Takes place in: cytosol
Catalyst: chalcone synthase, naringenin-chalcone synthase activity (EC 2.3.1.74)
Where:
  Mal-CoA = malonyl-CoA(5-)
  CoA-SH = coenzyme A(4-)
  chalcone synthase = any of Homologues of chalcone synthase (LOC_OS11G32650.1), Homologues of chalcone synthase (LOC_OS07G11440.1)
  Homologues of chalcone synthase (LOC_OS11G32650.1) = any of LOC123429115, LOC123428233, LOC123424400
  Homologues of chalcone synthase (LOC_OS07G11440.1) = any of LOC123442962, LOC123442790, LOC123443044, LOC123420058, LOC123395230, LOC123442440
Next: step 2

(2) Chalcone isomerase
apigenin -> naringenin
Takes place in: cytosol
Catalyst: LOC123453018, chalcone isomerase activity (EC 5.5.1.6)
Where:
  naringenin = (S)-naringenin
Next: step 3

(3) Naringenin 3-dioxygenase
naringenin + O2 + 2OG -> CO2 + SUCCA + dihydrokaempferol
Takes place in: cytosol
Catalyst: HORVU.MOREX.r3.2HG0201360, flavanone 3-dioxygenase activity (EC 1.14.11.9)
Where:
  2OG = 2-oxoglutarate(2-)
  SUCCA = succinate(2-)

(4) 4-coumaroyl-CoA+coumaroyl-CoA+malonyl-CoA+NADPH->isoliquiritigenin+coenzyme A+CO2+NADP++H2O
4-coumaroyl-CoA + coumaroyl-CoA + NADPH + 3 Mal-CoA + H+ -> isoliquiritigenin + 3 CO2 + NADP+ + H2O + 4 CoA-SH
Takes place in: cytosol
Catalyst: chalcone synthase, acyltransferase activity, transferring groups other than amino-acyl groups (EC 2.3.1)

Genes (11): HORVU.MOREX.r3.2HG0201360, LOC123395230, LOC123420058, LOC123424400, LOC123428233, LOC123429115, LOC123442440, LOC123442790, LOC123442962, LOC123443044, LOC123453018